Nitrogen metabolism in Streptomyces guanduensis CGMCC 4 2022
Subsystem of EMBL GEMs Streptomyces guanduensis CGMCC 4 2022, a genome-scale metabolic model of Streptomyces guanduensis CGMCC 4 2022. It holds 10 reactions and 8 genes.
The model file names no subsystems; reactions are grouped by the subsystem or pathway that their identifiers have in BiGG, VMH, KEGG or MetaCyc, so a group may be only a fragment of its pathway.

- Allantoin + H2O => Allantoate + H+ in the cytosol. Allantoinase (EC 3.5.2.5), encoded by WP_093786358.1.
- CO2 + 5,10-Methylenetetrahydrofolate + NADH + Ammonium => Glycine + NAD+ + 5,6,7,8-Tetrahydrofolate in the cytosol. GLYCL 2 (EC 2.1.2.10), encoded by WP_093788226.1.
- CO2 + H2O <=> Carbonic acid in the cytosol. Carboxylic acid dissociation, encoded by WP_093787409.1.
- Ubiquinol-8 [cytosol] + Nitrate [periplasm] => Ubiquinone-8 [cytosol] + H2O [periplasm] + Nitrite [periplasm]. Nitrate reductase (Ubiquinol-8), no gene assigned.
- NADH + 2 Nitric oxide + 2 O2 => H+ + NAD+ + 2 Nitrate in the cytosol. Nitric oxide dioxygenase (EC 1.14.12.17), encoded by WP_093782239.1.
- 2 H+ + Nitrate + 2 Reduced ferredoxin => H2O + Nitrite + 2 Oxidized ferredoxin in the cytosol. Ferredoxin-nitrate reductase (EC 1.7.7.2), encoded by WP_093783302.1.
- 4 H+ + 3 NADH + Nitrite => H2O + 3 NAD+ + Ammonium hydroxide in the cytosol. Nitrite reductase (NADH), encoded by WP_093785513.1 and WP_093785514.1 and WP_093786429.1.
- 4 H+ + 3 NADPH + Nitrite => H2O + 3 NADP+ + Ammonium hydroxide in the cytosol. Nitrite reductase (NADPH) (EC 1.7.1.4), encoded by WP_093785513.1 and WP_093785514.1 and WP_093786429.1.
- NADPH + 2 Nitric oxide + 2 O2 => H+ + NADP+ + 2 Nitrate in the cytosol. Nitric oxide dioxygenase (EC 1.14.12.17), encoded by WP_093782239.1.
- 2 H+ + H2O + (-)-Ureidoglycolate => CO2 + Glyoxylate + 2 Ammonium in the cytosol. Ureidoglycolate hydrolase (EC 3.5.3.19), no gene assigned.

Genes: WP_093786358.1, WP_093788226.1, WP_093787409.1, WP_093783302.1, WP_093782239.1, WP_093785513.1, WP_093785514.1, WP_093786429.1